Thyn1
Organism: Rattus norvegicus (translated from human by orthology)
Evidence: text mining, prediction, high-throughput screens or automatic expansion of pathway diagrams; not curated as such by hand
Identifier: Q6P3E0
Protein name: Thymocyte nuclear protein 1

Text-mined or predicted regulation:
Transcription factors without a cited paper, each regulates transcription of Thyn1: E2f4, Egr1, Ets1, Tfap2c [PAZAR, DoRothEA confidence D]; Foxa1 [ENCODE-proximal]